Organism: Rattus norvegicus (translated from human by orthology)
Evidence: text mining, prediction, high-throughput screens or automatic expansion of pathway diagrams; not curated as such by hand

Text-mined or predicted regulation:
- Transcription factors without a cited paper, each regulates transcription of [this gene product]: A0A8I5ZMQ8, Egr1, Esr1, Fos, Foxa1, Prdm14, Tfap2c [PAZAR, DoRothEA confidence D]; A0A8I6ADX8, A6I0N3, A6ILF7, B0BMU5, Pou4f2, Rbpj, Smad4, Sox11 [ReMap, DoRothEA confidence D]

Target: A6JPL7
Identifier: A6JPL7